MapMan bin: Lipid metabolism > fatty acid biosynthesis > acetyl-CoA generation
Species: Hordeum vulgare
Database: MapMan bin assignment (PLAZA 5.0)
Identifier: 5.1.2
Parent bin: Lipid metabolism > fatty acid biosynthesis
Child terms with annotated genes: Lipid metabolism > fatty acid biosynthesis > acetyl-CoA generation > plastidial pyruvate kinase (4); Lipid metabolism > fatty acid biosynthesis > acetyl-CoA generation > plastidial pyruvate dehydrogenase complex (7); Lipid metabolism > fatty acid biosynthesis > acetyl-CoA generation > plastidial acetyl-CoA synthetase (2); Lipid metabolism > fatty acid biosynthesis > acetyl-CoA generation > malonyl-CoA decarboxylase (1)

Lipid metabolism > fatty acid biosynthesis > acetyl-CoA generation > plastidial pyruvate kinase (4):
- Horvu_MOREX_1H01G346000
- Horvu_MOREX_2H01G351100
- Horvu_MOREX_3H01G351600
- Horvu_MOREX_4H01G020900

Lipid metabolism > fatty acid biosynthesis > acetyl-CoA generation > plastidial pyruvate dehydrogenase complex (7):
- Horvu_MOREX_2H01G007300
- Horvu_MOREX_5H01G349600
- Horvu_MOREX_5H01G672000
- Horvu_MOREX_5H01G210500
- Horvu_MOREX_5H01G546700
- Horvu_MOREX_1H01G151100
- Horvu_MOREX_5H01G039400

Lipid metabolism > fatty acid biosynthesis > acetyl-CoA generation > plastidial acetyl-CoA synthetase (2):
- Horvu_MOREX_2H01G430500
- Horvu_MOREX_6H01G577100

Lipid metabolism > fatty acid biosynthesis > acetyl-CoA generation > malonyl-CoA decarboxylase (1):
- Horvu_MOREX_5H01G343500
